Fatty acid beta-oxidation in Emticicia agri

Class: Lipid metabolism. Proteins placed by automatic annotation (unreviewed entries).

Member: 3-hydroxyacyl-CoA dehydrogenase (EC 1.1.1.35). Genes: EWM59_20780 (A0A4Q5LVJ5), EWM59_00575 (A0A4V1ZDX2)
  a (3S)-3-hydroxyacyl-CoA + NAD(+) = a 3-oxoacyl-CoA + NADH + H(+) [RHEA:22432]
Other members. Genes: EWM59_16370 (A0A4Q5LXM9), EWM59_17365 (A0A4Q5LY12)
